T Cell Receptor Signaling Pathway (SMP0120935, PW122198)

Organism: Bos taurus
Category: Protein Pathway / Immunological; Gene Regulatory; Cytokine Signaling; Cellular Response
Propagated by homology from PW067987

Description
The T-cell receptor signalling pathway is an intracellular pathway that depicts how T-cells are activated as part of the cell-mediated immune response. T-cells are a type of lymphocyte produced by the thymus gland (T stands for thymus) that have a unique protein on their surface called the T-cell receptor. The T-cell receptor (TCR) is responsible for recognizing fragments of antigen as peptides bound to major histocompatibility complex (MHC) molecules (PMID: 6336315). T-cells are activated when they encounter another immune cell such as a dendritic cell or a B-cell that has digested a protein antigen and displayed the resulting peptide antigen fragments on their surface MHC molecules. These antigen-bound dendritic or B-cells are called antigen-presenting cells or APCs. The MHC-antigen complex from these APCs binds to the TCR of a given T-cell and then, through a series of signalling events (depicted in this pathway), the T-cell begins to secrete cytokines (PMID: 19132916). Some cytokines help the T-cell mature while other cytokines spur the growth of even more T-cells. The MHC-antigen-TCR binding event activates several signalling pathways such as the PI3K pathway that generates inositol triphosphate (IP3) at the plasma membrane. This leads to the recruitment of signalling molecules like PDK1 (pyruvate dehydrogenase kinase 1), PLC-gamma-1 (phospholipase C-gamma), diacylglycerol (DAG) and others that are essential for the activation of PKC-theta (protein kinase C-theta), and eventually the production of interleukin-2 (IL-2) as well as other cytokines (PMID: 19132916). As shown in this pathway the antigen is first presented to the T-cell receptor (consisting of an alpha and beta subunit) and the CD3 glycoprotein complex (PMID: 19132916). An early event in TCR activation is the phosphorylation of certain tyrosine containing motifs on the cytosolic side of the TCR/CD3 complex by a protein known as lymphocyte protein tyrosine kinase or Lck. After this phosphorylation event, a protein called the zeta-chain associated protein kinase (Zap-70) is recruited to the phosphorylated TCR/CD3 complex where it becomes activated (PMID: 7539035). This promotes the recruitment and phosphorylation of other proteins. For instance, the phosphorylation of SLP-76 by Zap-70 promotes the recruitment of a protein known as Vav (a guanine nucleotide exchange factor), as well as the adaptor proteins NCK and GADS, and an inducible T cell kinase known as Itk. Phosphorylation of PLC-gamma-1 by Itk results in the hydrolysis of phosphatidylinositol 4,5-bisphosphate (PIP2) to produce the secondary messengers known as diacylglycerol (DAG) and inositol trisphosphate (IP3). DAG activates PKC-theta and the MAPK/Erk pathways, both promoting transcription factor NF-kappa-B activation. IP3 triggers the release of calcium from the endoplasmic reticulum, which promotes entry of extracellular Ca2+ into the T-cells where it is bound by calmodulin. Calcium-bound calmodulin (Ca2+/CaM) activates the phosphatase known as calcineurin (PMID: 22100452), which promotes IL-2 gene transcription through the transcription factor NFAT (Nuclear factor of activated T-cells) (PMID: 3260404).

Steps
1. Nuclear factor of activated T-cells (Bos taurus)_Phosphate (NFATC1) => Nuclear factor of activated T-cells, cytoplasmic 1 (NFATC1) + Phosphate; in Cytoplasm
2. NFKB1,NFKBIA,RELA,Ub Complex with Phosphate (NFKBIZ, RELA, UBC) => NF-kappa-B inhibitor zeta (NFKBIZ) + NFKB1,RELA complex (NFKBIZ, RELA); in Cytoplasm
3. 1-phosphatidylinositol 4,5-bisphosphate phosphodiesterase gamma-1 (PLCG1) + Water => Phosphatidylinositol 4,5-bisphosphate; in Cytoplasm
4. Phosphatidylinositol 4,5-bisphosphate => Inositol 1,4,5-trisphosphate; in Cytoplasm
5. Phosphatidylinositol 4,5-bisphosphate => Diacylglycerol; in Cytoplasm

Regulation
Proto-oncogene vav (VAV1) activates (+) Activated Ras-related C3 botulinum toxin substrate 1 (RAC1)
Activated Ras-related C3 botulinum toxin substrate 1 (RAC1) activates (+) Mitogen-activated protein kinase kinase kinase 1 without Magnesium
Mitogen-activated protein kinase kinase kinase 1 without Magnesium activates (+) Dual specificity mitogen-activated protein kinase kinase 4 and Phosphate
Dual specificity mitogen-activated protein kinase kinase 4 and Phosphate activates (+) Mitogen-activated protein kinase 8 with Phosphate
Diacylglycerol activates (+) [Protein kinase C complex:Calcium]
[Protein kinase C complex:Calcium] activates (+) NFKB1,NFKBIA,RELA,Ub Complex with Phosphate (NFKBIZ, RELA, UBC)
Mitogen-activated protein kinase 8 with Phosphate activates (+) Transcription factor AP-1 (JUN)
Mitogen-activated protein kinase 3 with Phosphate activates (+) Proto-oncogene c-Fos (FOS)
Mitogen-activated protein kinase 3 with Phosphate activates (+) ETS domain-containing protein Elk-1
Linker for activation of T-cells family member 1 with Phosphate activates (+) 1-phosphatidylinositol 4,5-bisphosphate phosphodiesterase gamma-1 (PLCG1) without zinc
Linker for activation of T-cells family member 1 with Phosphate activates (+) Growth factor receptor-bound protein 2
Linker for activation of T-cells family member 1 with Phosphate activates (+) Son of sevenless homolog 1
Son of sevenless homolog 1 activates (+) RAS guanyl-releasing protein 1
Tyrosine-protein phosphatase non-receptor type 7 inhibits (-) Mitogen-activated protein kinase 3 with Phosphate
GTPase HRas activates (+) phosphoinositide (PIK) Complex (PIK3CA, PIK3R1)
phosphoinositide (PIK) Complex (PIK3CA, PIK3R1) activates (+) Proto-oncogene vav (VAV1)
RAS guanyl-releasing protein 1 activates (+) GTPase HRas
GTPase HRas activates (+) RAF proto-oncogene serine/threonine-protein kinase (RAF1) without zinc
RAF proto-oncogene serine/threonine-protein kinase (RAF1) without zinc activates (+) Active Dual specificity mitogen-activated protein kinase kinase 1
Active Dual specificity mitogen-activated protein kinase kinase 1 activates (+) Mitogen-activated protein kinase 3 with Phosphate
Calmodulin (CALM)(123) activates (+) protein phosphatase 3
Tacrolimus inhibits (-) protein phosphatase 3
Cyclosporin A  inhibits (-) protein phosphatase 3
protein phosphatase 3 activates (+) [Nuclear factor of activated T-cells:Phosphate]
Calcium activates (+) Calmodulin (CALM)(123)
[T cell receptor:T-cell surface glycoprotein CD3] activates (+) Tyrosine-protein kinase Lck
Antigen activates (+) [T cell receptor:T-cell surface glycoprotein CD3]
[T cell receptor:T-cell surface glycoprotein CD3] activates (+) Tyrosine-protein kinase (SYK) ZAP-70
Linker for activation of T-cells family member 1 with Phosphate activates (+) SHC-transforming protein 1 (SHC1)
[T cell receptor:T-cell surface glycoprotein CD3] activates (+) Tyrosine-protein kinase Fyn (FYN) without Mg
Tyrosine-protein kinase (SYK) ZAP-70 activates (+) Proto-oncogene vav (VAV1)
Tyrosine-protein kinase Fyn (FYN) without Mg activates (+) Proto-oncogene vav (VAV1)
Tyrosine-protein kinase (SYK) ZAP-70 activates (+) Linker for activation of T-cells family member 1 with Phosphate

Proteins
Tyrosine-protein kinase (SYK, Q32PK0); Rap guanine nucleotide exchange factor 2 (RAPGEF2, F1MSG6); Protein kinase C alpha type (PRKCA, P04409); Nuclear factor of activated T-cells, cytoplasmic 1 (NFATC1, P98201); Proto-oncogene vav (VAV1, Q08DN7); Linker for activation of T cells (LAT, F1MZ60); Tyrosine-protein kinase Fyn (FYN, A0JNB0); Mitogen-activated protein kinase 13 (MAPK13, Q3T0N5); RAS guanyl-releasing protein 4 (RASGRP4, Q58D14); Transcription factor AP-1 (JUN, O77627); 1-phosphatidylinositol 4,5-bisphosphate phosphodiesterase gamma-1 (PLCG1, P08487); Protein kinase C beta type (PRKCB, A5D7N0); Mitogen-activated protein kinase 1 (MAPK1, A2VE60); Proto-oncogene c-Fos (FOS, Q7YRP7); ETS translocation variant 1 (ETV1, Q2KIC2); SHC-transforming protein 1 (SHC1, Q45KX9); Phosphatidylinositol 3-kinase regulatory subunit alpha (PIK3R1, P23727); Ras-related protein Rap-1b (RAP1B, Q3T0M4); Aurora kinase A (AURKA, Q2TA06); Ras-related C3 botulinum toxin substrate 1 (RAC1, Q3ZBW9); Polyubiquitin-C (UBC, P0CH28); Receptor-type tyrosine-protein phosphatase F (PTPRF, A7MBJ4); Calmodulin (CALM, Q2KJE6); Serine/threonine-protein phosphatase 2B catalytic subunit alpha isoform (PPP3CA, Q309F2); GRB2-related adapter protein (GRAP, A6QLK6); T-cell surface glycoprotein CD3 gamma chain (CD3G, Q3SZA7); Uncharacterized protein (F1MC47); Uncharacterized protein (G3MXJ1); NF-kappa-B inhibitor zeta (NFKBIZ, A7Z059); Phosphatidylinositol 4,5-bisphosphate 3-kinase catalytic subunit alpha isoform (PIK3CA, P32871); RAF proto-oncogene serine/threonine-protein kinase (RAF1, A7YY51); CD247 molecule (CD247, Q0VCU4); NF-kappaB transcription factor p65 subunit (RELA, A1XG22); T-cell surface glycoprotein CD3 delta chain (CD3D, Q3SZH3); T-cell surface glycoprotein CD3 epsilon chain (CD3E, Q3ZCH2); Dual specificity mitogen-activated protein kinase kinase 6 (MAP2K6, Q5E9X2)

Metabolites
Antigen; Calcium; Cyclosporin A; Diacylglycerol; Inositol 1,4,5-trisphosphate; Phosphate; Phosphatidylinositol 4,5-bisphosphate; Tacrolimus; Water

References
PMID 2831461, PMID 1689310, PMID 1689311